Biotin biosynthesis in Pontibacter mangrovi

Class: Cofactor biosynthesis. Proteins placed by automatic annotation (unreviewed entries).

Sub-pathway: 7,8-diaminononanoate from 8-amino-7-oxononanoate (SAM route)
Step 1 of 1: adenosylmethionine--8-amino-7-oxononanoate transaminase (EC 2.6.1.62). Genes: bioA (FJM65_09705, A0A501W6Q5)
  (8S)-8-amino-7-oxononanoate + S-adenosyl-L-methionine = S-adenosyl-4-methylsulfanyl-2-oxobutanoate + (7R,8S)-7,8-diammoniononanoate [RHEA:16861]

Sub-pathway: biotin from 7,8-diaminononanoate
Step 1 of 2: dethiobiotin synthase (EC 6.3.3.3). Genes: bioD (FJM65_09710, A0A501W3C9)
  (7R,8S)-7,8-diammoniononanoate + CO2 + ATP = (4R,5S)-dethiobiotin + ADP + phosphate + 3 H(+) [RHEA:15805]
  (7R,8S)-8-amino-7-(carboxyamino)nonanoate + ATP = (4R,5S)-dethiobiotin + ADP + phosphate + H(+) [RHEA:63684]
Step 2 of 2: biotin synthase (EC 2.8.1.6). Genes: bioB (FJM65_09720, A0A501W763)
  (4R,5S)-dethiobiotin + (sulfur carrier)-SH + 2 reduced [2Fe-2S]-[ferredoxin] + 2 S-adenosyl-L-methionine = (sulfur carrier)-H + biotin + 2 5'-deoxyadenosine + 2 L-methionine + 2 oxidized [2Fe-2S]-[ferredoxin] [RHEA:22060]
